MapMan bin: RNA biosynthesis > RNA polymerase II-dependent transcription > transcription co-activation > MEDIATOR complex > middle module > component MED31
Species: Glycine max
Database: MapMan bin assignment (MapMan store resource 533)
Identifier: 15.3.4.4.2.6
Parent bin: RNA biosynthesis > RNA polymerase II-dependent transcription > transcription co-activation > MEDIATOR complex > middle module

Genes assigned to this bin (2):
- LOC100527879 (SOH1 domain-containing protein)
- LOC100818057 (mediator of RNA polymerase II transcription subunit 31)
